Organism: Oryza glaberrima
Source: PlantRegMap (part 8 of 14)

Genes with the motif in their promoter, continued:
ORGLA03G0270300, ORGLA03G0270700, ORGLA03G0270900, ORGLA03G0271400, ORGLA03G0271900, ORGLA03G0272100, ORGLA03G0272200, ORGLA03G0272300, ORGLA03G0272600, ORGLA03G0272700, ORGLA03G0272800, ORGLA03G0272900, ORGLA03G0273300, ORGLA03G0273700, ORGLA03G0273800, ORGLA03G0274300, ORGLA03G0274400, ORGLA03G0274600, ORGLA03G0274700, ORGLA03G0274800, ORGLA03G0274900, ORGLA03G0275100, ORGLA03G0275200, ORGLA03G0275400, ORGLA03G0275600,
ORGLA03G0275700, ORGLA03G0275800, ORGLA03G0275900, ORGLA03G0276100, ORGLA03G0276200, ORGLA03G0276300, ORGLA03G0276600, ORGLA03G0276900, ORGLA03G0277100, ORGLA03G0277200, ORGLA03G0277400, ORGLA03G0277600, ORGLA03G0277700, ORGLA03G0277800, ORGLA03G0278000, ORGLA03G0278300, ORGLA03G0279100, ORGLA03G0279300, ORGLA03G0279500, ORGLA03G0279800, ORGLA03G0279900, ORGLA03G0280000, ORGLA03G0280100, ORGLA03G0280200, ORGLA03G0280300,
ORGLA03G0280400, ORGLA03G0280900, ORGLA03G0281000, ORGLA03G0281200, ORGLA03G0281300, ORGLA03G0281800, ORGLA03G0281900, ORGLA03G0282100, ORGLA03G0282200, ORGLA03G0282500, ORGLA03G0282600, ORGLA03G0282800, ORGLA03G0282900, ORGLA03G0283100, ORGLA03G0283300, ORGLA03G0283600, ORGLA03G0283800, ORGLA03G0283900, ORGLA03G0284400, ORGLA03G0284700, ORGLA03G0285000, ORGLA03G0285100, ORGLA03G0285700, ORGLA03G0286000, ORGLA03G0286200,
ORGLA03G0286300, ORGLA03G0286400, ORGLA03G0286800, ORGLA03G0287200, ORGLA03G0287300, ORGLA03G0287400, ORGLA03G0287600, ORGLA03G0287700, ORGLA03G0287900, ORGLA03G0288000, ORGLA03G0288400, ORGLA03G0288500, ORGLA03G0288800, ORGLA03G0289000, ORGLA03G0289100, ORGLA03G0289600, ORGLA03G0289700, ORGLA03G0289800, ORGLA03G0289900, ORGLA03G0290200, ORGLA03G0290300, ORGLA03G0290400, ORGLA03G0290500, ORGLA03G0290600, ORGLA03G0290800,
ORGLA03G0291000, ORGLA03G0291600, ORGLA03G0291700, ORGLA03G0291800, ORGLA03G0291900, ORGLA03G0292100, ORGLA03G0292300, ORGLA03G0292500, ORGLA03G0292900, ORGLA03G0293000, ORGLA03G0293100, ORGLA03G0293300, ORGLA03G0293400, ORGLA03G0293500, ORGLA03G0293700, ORGLA03G0293900, ORGLA03G0294200, ORGLA03G0294300, ORGLA03G0294600, ORGLA03G0294800, ORGLA03G0294900, ORGLA03G0295300, ORGLA03G0295400, ORGLA03G0295700, ORGLA03G0295900,
ORGLA03G0296000, ORGLA03G0296200, ORGLA03G0296700, ORGLA03G0296800, ORGLA03G0296900, ORGLA03G0297000, ORGLA03G0297200, ORGLA03G0297400, ORGLA03G0297700, ORGLA03G0298300, ORGLA03G0298500, ORGLA03G0298700, ORGLA03G0299300, ORGLA03G0299700, ORGLA03G0299800, ORGLA03G0300000, ORGLA03G0300200, ORGLA03G0300300, ORGLA03G0300600, ORGLA03G0301200, ORGLA03G0301300, ORGLA03G0301400, ORGLA03G0301500, ORGLA03G0301600, ORGLA03G0301700,
ORGLA03G0301800, ORGLA03G0301900, ORGLA03G0302000, ORGLA03G0302100, ORGLA03G0302200, ORGLA03G0302400, ORGLA03G0302700, ORGLA03G0302900, ORGLA03G0303000, ORGLA03G0303300, ORGLA03G0303400, ORGLA03G0303500, ORGLA03G0303600, ORGLA03G0304000, ORGLA03G0304300, ORGLA03G0304400, ORGLA03G0304600, ORGLA03G0304700, ORGLA03G0304900, ORGLA03G0305000, ORGLA03G0305100, ORGLA03G0305300, ORGLA03G0305400, ORGLA03G0305600, ORGLA03G0305700,
ORGLA03G0305800, ORGLA03G0305900, ORGLA03G0306000, ORGLA03G0306100, ORGLA03G0306200, ORGLA03G0306400, ORGLA03G0306500, ORGLA03G0306600, ORGLA03G0306800, ORGLA03G0306900, ORGLA03G0307000, ORGLA03G0307100, ORGLA03G0307400, ORGLA03G0307500, ORGLA03G0307600, ORGLA03G0307700, ORGLA03G0307800, ORGLA03G0308000, ORGLA03G0308100, ORGLA03G0308200, ORGLA03G0308400, ORGLA03G0308500, ORGLA03G0308600, ORGLA03G0308700, ORGLA03G0308800,
ORGLA03G0309200, ORGLA03G0309300, ORGLA03G0309500, ORGLA03G0309700, ORGLA03G0309900, ORGLA03G0310000, ORGLA03G0310200, ORGLA03G0310400, ORGLA03G0310500, ORGLA03G0310600, ORGLA03G0310700, ORGLA03G0310800, ORGLA03G0310900, ORGLA03G0311000, ORGLA03G0311200, ORGLA03G0311700, ORGLA03G0311800, ORGLA03G0312000, ORGLA03G0312100, ORGLA03G0312200, ORGLA03G0312300, ORGLA03G0312400, ORGLA03G0312500, ORGLA03G0312600, ORGLA03G0312700,
ORGLA03G0312900, ORGLA03G0313000, ORGLA03G0313100, ORGLA03G0313200, ORGLA03G0313500, ORGLA03G0313700, ORGLA03G0313900, ORGLA03G0314100, ORGLA03G0314200, ORGLA03G0314300, ORGLA03G0314400, ORGLA03G0314700, ORGLA03G0314800, ORGLA03G0314900, ORGLA03G0315000, ORGLA03G0315800, ORGLA03G0316000, ORGLA03G0316100, ORGLA03G0316200, ORGLA03G0316400, ORGLA03G0316500, ORGLA03G0316600, ORGLA03G0316700, ORGLA03G0317000, ORGLA03G0317100,
ORGLA03G0317300, ORGLA03G0317400, ORGLA03G0317600, ORGLA03G0318300, ORGLA03G0318500, ORGLA03G0318600, ORGLA03G0318700, ORGLA03G0318800, ORGLA03G0319000, ORGLA03G0319200, ORGLA03G0319300, ORGLA03G0319400, ORGLA03G0319500, ORGLA03G0319900, ORGLA03G0320000, ORGLA03G0320100, ORGLA03G0320300, ORGLA03G0320400, ORGLA03G0320500, ORGLA03G0320600, ORGLA03G0320700, ORGLA03G0320900, ORGLA03G0321000, ORGLA03G0321300, ORGLA03G0321500,
ORGLA03G0321700, ORGLA03G0322000, ORGLA03G0322100, ORGLA03G0322400, ORGLA03G0322500, ORGLA03G0322800, ORGLA03G0323000, ORGLA03G0323500, ORGLA03G0323600, ORGLA03G0323700, ORGLA03G0324100, ORGLA03G0324200, ORGLA03G0324400, ORGLA03G0324500, ORGLA03G0324600, ORGLA03G0324900, ORGLA03G0325000, ORGLA03G0325100, ORGLA03G0325400, ORGLA03G0325500, ORGLA03G0325600, ORGLA03G0325900, ORGLA03G0326300, ORGLA03G0326600, ORGLA03G0326700,
ORGLA03G0326900, ORGLA03G0327400, ORGLA03G0327500, ORGLA03G0327600, ORGLA03G0327800, ORGLA03G0327900, ORGLA03G0328000, ORGLA03G0328100, ORGLA03G0328200, ORGLA03G0328300, ORGLA03G0328400, ORGLA03G0328600, ORGLA03G0328700, ORGLA03G0328800, ORGLA03G0328900, ORGLA03G0329100, ORGLA03G0329200, ORGLA03G0329300, ORGLA03G0329500, ORGLA03G0329900, ORGLA03G0330000, ORGLA03G0330100, ORGLA03G0330900, ORGLA03G0331200, ORGLA03G0331400,
ORGLA03G0331500, ORGLA03G0332000, ORGLA03G0332100, ORGLA03G0332200, ORGLA03G0332400, ORGLA03G0332500, ORGLA03G0332600, ORGLA03G0333200, ORGLA03G0333500, ORGLA03G0333600, ORGLA03G0333700, ORGLA03G0333800, ORGLA03G0334000, ORGLA03G0334100, ORGLA03G0334200, ORGLA03G0334300, ORGLA03G0334400, ORGLA03G0334500, ORGLA03G0334600, ORGLA03G0334800, ORGLA03G0335000, ORGLA03G0335100, ORGLA03G0335200, ORGLA03G0335700, ORGLA03G0335900,
ORGLA03G0336200, ORGLA03G0336400, ORGLA03G0336500, ORGLA03G0336600, ORGLA03G0336700, ORGLA03G0336800, ORGLA03G0337300, ORGLA03G0337500, ORGLA03G0337900, ORGLA03G0338100, ORGLA03G0338200, ORGLA03G0338400, ORGLA03G0338500, ORGLA03G0338600, ORGLA03G0338800, ORGLA03G0339000, ORGLA03G0339100, ORGLA03G0339200, ORGLA03G0339300, ORGLA03G0339500, ORGLA03G0339600, ORGLA03G0339700, ORGLA03G0339800, ORGLA03G0340100, ORGLA03G0340600,
ORGLA03G0340800, ORGLA03G0340900, ORGLA03G0341000, ORGLA03G0341300, ORGLA03G0341400, ORGLA03G0341600, ORGLA03G0341900, ORGLA03G0342300, ORGLA03G0342400, ORGLA03G0342500, ORGLA03G0342600, ORGLA03G0342900, ORGLA03G0343000, ORGLA03G0343100, ORGLA03G0343200, ORGLA03G0343400, ORGLA03G0343500, ORGLA03G0343600, ORGLA03G0343700, ORGLA03G0343800, ORGLA03G0343900, ORGLA03G0344100, ORGLA03G0344200, ORGLA03G0344500, ORGLA03G0344700,
ORGLA03G0344800, ORGLA03G0345100, ORGLA03G0345200, ORGLA03G0345300, ORGLA03G0345400, ORGLA03G0345600, ORGLA03G0345700, ORGLA03G0345900, ORGLA03G0346000, ORGLA03G0346100, ORGLA03G0346200, ORGLA03G0346300, ORGLA03G0346400, ORGLA03G0346500, ORGLA03G0346600, ORGLA03G0346900, ORGLA03G0347000, ORGLA03G0347600, ORGLA03G0347700, ORGLA03G0348200, ORGLA03G0348300, ORGLA03G0348400, ORGLA03G0348500, ORGLA03G0348800, ORGLA03G0348900,
ORGLA03G0349000, ORGLA03G0349100, ORGLA03G0349200, ORGLA03G0349300, ORGLA03G0349400, ORGLA03G0349500, ORGLA03G0349600, ORGLA03G0349700, ORGLA03G0350200, ORGLA03G0350300, ORGLA03G0350400, ORGLA03G0350500, ORGLA03G0350700, ORGLA03G0350800, ORGLA03G0350900, ORGLA03G0351000, ORGLA03G0351100, ORGLA03G0351200, ORGLA03G0351300, ORGLA03G0351500, ORGLA03G0351700, ORGLA03G0351800, ORGLA03G0351900, ORGLA03G0352000, ORGLA03G0352100,
ORGLA03G0352400, ORGLA03G0352500, ORGLA03G0352600, ORGLA03G0352700, ORGLA03G0352800, ORGLA03G0353800, ORGLA03G0353900, ORGLA03G0354000, ORGLA03G0354300, ORGLA03G0354400, ORGLA03G0354500, ORGLA03G0355000, ORGLA03G0355200, ORGLA03G0355500, ORGLA03G0355700, ORGLA03G0355800, ORGLA03G0356200, ORGLA03G0356300, ORGLA03G0356400, ORGLA03G0356500, ORGLA03G0356700, ORGLA03G0356800, ORGLA03G0356900, ORGLA03G0357000, ORGLA03G0357200,
ORGLA03G0357300, ORGLA03G0357600, ORGLA03G0357800, ORGLA03G0358000, ORGLA03G0358100, ORGLA03G0358400, ORGLA03G0358500, ORGLA03G0358700, ORGLA03G0358800, ORGLA03G0359000, ORGLA03G0359300, ORGLA03G0359500, ORGLA03G0359600, ORGLA03G0359700, ORGLA03G0359800, ORGLA03G0359900, ORGLA03G0360000, ORGLA03G0360100, ORGLA03G0360200, ORGLA03G0360400, ORGLA03G0360500, ORGLA03G0360600, ORGLA03G0360800, ORGLA03G0360900, ORGLA03G0361000,
ORGLA03G0361200, ORGLA03G0361300, ORGLA03G0361400, ORGLA03G0361500, ORGLA03G0361600, ORGLA03G0361700, ORGLA03G0361800, ORGLA03G0362000, ORGLA03G0362100, ORGLA03G0362300, ORGLA03G0362500, ORGLA03G0362900, ORGLA03G0363000, ORGLA03G0363100, ORGLA03G0363300, ORGLA03G0363400, ORGLA03G0363800, ORGLA03G0364100, ORGLA03G0364300, ORGLA03G0364500, ORGLA03G0364700, ORGLA03G0364800, ORGLA03G0364900, ORGLA03G0365200, ORGLA03G0365300,
ORGLA03G0365400, ORGLA03G0365600, ORGLA03G0365700, ORGLA03G0365800, ORGLA03G0365900, ORGLA03G0366100, ORGLA03G0366300, ORGLA03G0366400, ORGLA03G0366700, ORGLA03G0366900, ORGLA03G0367000, ORGLA03G0367100, ORGLA03G0367200, ORGLA03G0367300, ORGLA03G0367400, ORGLA03G0367700, ORGLA03G0367800, ORGLA03G0368100, ORGLA03G0368400, ORGLA03G0368600, ORGLA03G0368700, ORGLA03G0368900, ORGLA03G0369500, ORGLA03G0369700, ORGLA03G0370000,
ORGLA03G0370300, ORGLA03G0370400, ORGLA03G0370800, ORGLA03G0370900, ORGLA03G0371100, ORGLA03G0371200, ORGLA03G0371300, ORGLA03G0371600, ORGLA03G0371700, ORGLA03G0371900, ORGLA03G0372000, ORGLA03G0372200, ORGLA03G0372300, ORGLA03G0372400, ORGLA03G0372700, ORGLA03G0372800, ORGLA03G0373000, ORGLA03G0373400, ORGLA03G0373600, ORGLA03G0374100, ORGLA03G0374300, ORGLA03G0374400, ORGLA03G0374600, ORGLA03G0374700, ORGLA03G0374900,
ORGLA03G0375100, ORGLA03G0375200, ORGLA03G0375300, ORGLA03G0375400, ORGLA03G0375500, ORGLA03G0375700, ORGLA03G0376100, ORGLA03G0376200, ORGLA03G0376300, ORGLA03G0376400, ORGLA03G0376600, ORGLA03G0376800, ORGLA03G0376900, ORGLA03G0377400, ORGLA03G0377700, ORGLA03G0377800, ORGLA03G0378200, ORGLA03G0378500, ORGLA03G0378600, ORGLA03G0379000, ORGLA03G0379100, ORGLA03G0379300, ORGLA03G0379500, ORGLA03G0379600, ORGLA03G0379700,
ORGLA03G0379800, ORGLA03G0379900, ORGLA03G0380000, ORGLA03G0380100, ORGLA03G0380200, ORGLA03G0380500, ORGLA03G0380600, ORGLA03G0380900, ORGLA03G0381000, ORGLA03G0381200, ORGLA03G0381300, ORGLA03G0381600, ORGLA03G0382400, ORGLA03G0382500, ORGLA03G0382600, ORGLA03G0382700, ORGLA03G0382800, ORGLA03G0382900, ORGLA03G0383000, ORGLA03G0383100, ORGLA03G0383200, ORGLA03G0383300, ORGLA03G0384100, ORGLA03G0384600, ORGLA03G0384800,
ORGLA03G0384900, ORGLA03G0385000, ORGLA03G0385300, ORGLA03G0385500, ORGLA03G0385600, ORGLA03G0385700, ORGLA03G0386000, ORGLA03G0386100, ORGLA03G0386200, ORGLA03G0386400, ORGLA03G0386500, ORGLA03G0386600, ORGLA03G0386700, ORGLA03G0386800, ORGLA03G0386900, ORGLA03G0387000, ORGLA03G0387100, ORGLA03G0387200, ORGLA03G0387300, ORGLA03G0387600, ORGLA03G0388100, ORGLA03G0388200, ORGLA03G0388300, ORGLA03G0389100, ORGLA03G0389300,
ORGLA03G0389400, ORGLA03G0389500, ORGLA03G0389800, ORGLA03G0389900, ORGLA03G0390000, ORGLA03G0390100, ORGLA03G0390200, ORGLA03G0390300, ORGLA03G0390400, ORGLA03G0390500, ORGLA03G0390700, ORGLA03G0391100, ORGLA03G0391400, ORGLA03G0391500, ORGLA03G0391900, ORGLA03G0392000, ORGLA03G0392100, ORGLA03G0392500, ORGLA03G0392900, ORGLA03G0393400, ORGLA03G0393500, ORGLA03G0393600, ORGLA03G0393700, ORGLA03G0393900, ORGLA03G0398300,
ORGLA03G0400900, ORGLA03G0401100, ORGLA03G0401200, ORGLA03G0401400, ORGLA03G0401500, ORGLA03G0401700, ORGLA03G0402000, ORGLA03G0402300, ORGLA03G0402500, ORGLA03G0402900, ORGLA03G0403400, ORGLA03G0403500, ORGLA03G0403600, ORGLA03G0403800, ORGLA03G0403900, ORGLA03G0404400, ORGLA03G0404500, ORGLA03G0404700, ORGLA03G0404800, ORGLA03G0404900, ORGLA03G0405000, ORGLA03G0405300, ORGLA03G0405400, ORGLA03G0405600, ORGLA03G0405700,
ORGLA03G0405800, ORGLA03G0405900, ORGLA03G0406100, ORGLA03G0406400, ORGLA03G0407300, ORGLA03G0407400, ORGLA03G0407500, ORGLA03G0407700, ORGLA03G0407900, ORGLA03G0408000, ORGLA03G0408200, ORGLA03G0408300, ORGLA03G0408500, ORGLA03G0408600, ORGLA03G0408800, ORGLA03G0408900, ORGLA03G0409000, ORGLA03G0409100, ORGLA03G0409300, ORGLA03G0409500, ORGLA03G0409800, ORGLA03G0410200, ORGLA03G0410400, ORGLA03G0410600, ORGLA03G0410700,
ORGLA03G0410900, ORGLA03G0411200, ORGLA03G0411300, ORGLA03G0411400, ORGLA03G0411500, ORGLA03G0411600, ORGLA03G0411800, ORGLA03G0412100, ORGLA03G0412200, ORGLA03G0412300, ORGLA03G0412400, ORGLA03G0412800, ORGLA03G0413000, ORGLA03G0413100, ORGLA03G0413200, ORGLA03G0413300, ORGLA03G0413700, ORGLA03G0413900, ORGLA03G0414200, ORGLA03G0414300, ORGLA03G0414600, ORGLA03G0415000, ORGLA03G0415500, ORGLA03G0415600, ORGLA03G0416000,
ORGLA03G0416300, ORGLA03G0416600, ORGLA03G0416700, ORGLA03G0417100, ORGLA03G0417400, ORGLA04G0000100, ORGLA04G0000400, ORGLA04G0001000, ORGLA04G0001100, ORGLA04G0001400, ORGLA04G0002000, ORGLA04G0002300, ORGLA04G0002500, ORGLA04G0003200, ORGLA04G0003400, ORGLA04G0003600, ORGLA04G0004100, ORGLA04G0004200, ORGLA04G0004500, ORGLA04G0004900, ORGLA04G0005000, ORGLA04G0005100, ORGLA04G0005200, ORGLA04G0005300, ORGLA04G0005800,
ORGLA04G0005900, ORGLA04G0006000, ORGLA04G0006200, ORGLA04G0006300, ORGLA04G0006400, ORGLA04G0006500, ORGLA04G0006600, ORGLA04G0006700, ORGLA04G0006900, ORGLA04G0007000, ORGLA04G0007200, ORGLA04G0007300, ORGLA04G0007400, ORGLA04G0007500, ORGLA04G0007600, ORGLA04G0007700, ORGLA04G0008000, ORGLA04G0008100, ORGLA04G0008200, ORGLA04G0009600, ORGLA04G0009900, ORGLA04G0010300, ORGLA04G0010500, ORGLA04G0010600, ORGLA04G0011200,
ORGLA04G0011300, ORGLA04G0011400, ORGLA04G0011500, ORGLA04G0011900, ORGLA04G0012000, ORGLA04G0012400, ORGLA04G0012700, ORGLA04G0012900, ORGLA04G0013000, ORGLA04G0013100, ORGLA04G0013500, ORGLA04G0013700, ORGLA04G0014500, ORGLA04G0015300, ORGLA04G0015400, ORGLA04G0015700, ORGLA04G0015800, ORGLA04G0016000, ORGLA04G0016100, ORGLA04G0016600, ORGLA04G0016700, ORGLA04G0017000, ORGLA04G0017200, ORGLA04G0017600, ORGLA04G0017700,
ORGLA04G0018100, ORGLA04G0018600, ORGLA04G0018700, ORGLA04G0018900, ORGLA04G0019200, ORGLA04G0019400, ORGLA04G0019600, ORGLA04G0019700, ORGLA04G0019800, ORGLA04G0020000, ORGLA04G0020100, ORGLA04G0021200, ORGLA04G0021300, ORGLA04G0021600, ORGLA04G0021700, ORGLA04G0021800, ORGLA04G0022100, ORGLA04G0022200, ORGLA04G0022300, ORGLA04G0022500, ORGLA04G0022700, ORGLA04G0022800, ORGLA04G0023000, ORGLA04G0023200, ORGLA04G0023400,
ORGLA04G0024600, ORGLA04G0025000, ORGLA04G0025600, ORGLA04G0026400, ORGLA04G0026500, ORGLA04G0026800, ORGLA04G0027000, ORGLA04G0027400, ORGLA04G0027600, ORGLA04G0027700, ORGLA04G0027800, ORGLA04G0028600, ORGLA04G0028800, ORGLA04G0029100, ORGLA04G0029400, ORGLA04G0029700, ORGLA04G0030000, ORGLA04G0030300, ORGLA04G0030400, ORGLA04G0030600, ORGLA04G0030700, ORGLA04G0030900, ORGLA04G0031000, ORGLA04G0031400, ORGLA04G0031700,
ORGLA04G0032000, ORGLA04G0032900, ORGLA04G0033700, ORGLA04G0033800, ORGLA04G0034200, ORGLA04G0034300, ORGLA04G0034400, ORGLA04G0034800, ORGLA04G0035000, ORGLA04G0035100, ORGLA04G0035200, ORGLA04G0035300, ORGLA04G0035400, ORGLA04G0035500, ORGLA04G0037200, ORGLA04G0037700, ORGLA04G0037900, ORGLA04G0038000, ORGLA04G0038300, ORGLA04G0038600, ORGLA04G0038800, ORGLA04G0038900, ORGLA04G0039100, ORGLA04G0039300, ORGLA04G0039400,
ORGLA04G0039600, ORGLA04G0039900, ORGLA04G0040000, ORGLA04G0040200, ORGLA04G0040700, ORGLA04G0041200, ORGLA04G0041300, ORGLA04G0041600, ORGLA04G0041700, ORGLA04G0041800, ORGLA04G0042300, ORGLA04G0042500, ORGLA04G0042700, ORGLA04G0042800, ORGLA04G0042900, ORGLA04G0043000, ORGLA04G0043100, ORGLA04G0044000, ORGLA04G0044300, ORGLA04G0044400, ORGLA04G0044900, ORGLA04G0045000, ORGLA04G0045200, ORGLA04G0045300, ORGLA04G0045400,
ORGLA04G0045800, ORGLA04G0046000, ORGLA04G0046200, ORGLA04G0046300, ORGLA04G0046500, ORGLA04G0046700, ORGLA04G0046900, ORGLA04G0047100, ORGLA04G0047300, ORGLA04G0047600, ORGLA04G0047800, ORGLA04G0048000, ORGLA04G0048100, ORGLA04G0048200, ORGLA04G0048700, ORGLA04G0048800, ORGLA04G0049100, ORGLA04G0049200, ORGLA04G0049300, ORGLA04G0049400, ORGLA04G0049500, ORGLA04G0049800, ORGLA04G0050000, ORGLA04G0050300, ORGLA04G0050700,
ORGLA04G0051200, ORGLA04G0051300, ORGLA04G0051500, ORGLA04G0051900, ORGLA04G0052100, ORGLA04G0052400, ORGLA04G0052700, ORGLA04G0052900, ORGLA04G0053000, ORGLA04G0053400, ORGLA04G0054000, ORGLA04G0054100, ORGLA04G0054200, ORGLA04G0054300, ORGLA04G0054400, ORGLA04G0055100, ORGLA04G0055300, ORGLA04G0055400, ORGLA04G0055500, ORGLA04G0055800, ORGLA04G0056400, ORGLA04G0056600, ORGLA04G0056800, ORGLA04G0056900, ORGLA04G0057100,
ORGLA04G0057300, ORGLA04G0057600, ORGLA04G0057700, ORGLA04G0058200, ORGLA04G0058400, ORGLA04G0059300, ORGLA04G0059400, ORGLA04G0059500, ORGLA04G0059700, ORGLA04G0059800, ORGLA04G0059900, ORGLA04G0060000, ORGLA04G0060200, ORGLA04G0060800, ORGLA04G0062200, ORGLA04G0062300, ORGLA04G0062600, ORGLA04G0062700, ORGLA04G0063100, ORGLA04G0063400, ORGLA04G0063800, ORGLA04G0064500, ORGLA04G0064600, ORGLA04G0065500, ORGLA04G0066500,
ORGLA04G0067500, ORGLA04G0067600, ORGLA04G0067800, ORGLA04G0067900, ORGLA04G0068100, ORGLA04G0068300, ORGLA04G0068400, ORGLA04G0068500, ORGLA04G0068700, ORGLA04G0068900, ORGLA04G0069000, ORGLA04G0069200, ORGLA04G0069300, ORGLA04G0069600, ORGLA04G0069700, ORGLA04G0069800, ORGLA04G0070100, ORGLA04G0070300, ORGLA04G0070400, ORGLA04G0070600, ORGLA04G0070700, ORGLA04G0070800, ORGLA04G0070900, ORGLA04G0071500, ORGLA04G0071700,
ORGLA04G0071800, ORGLA04G0071900, ORGLA04G0072000, ORGLA04G0072100, ORGLA04G0072200, ORGLA04G0072300, ORGLA04G0072400, ORGLA04G0072600, ORGLA04G0073000, ORGLA04G0073100, ORGLA04G0073400, ORGLA04G0073500, ORGLA04G0073600, ORGLA04G0073800, ORGLA04G0074300, ORGLA04G0074400, ORGLA04G0074800, ORGLA04G0074900, ORGLA04G0075000, ORGLA04G0075500, ORGLA04G0075800, ORGLA04G0075900, ORGLA04G0076000, ORGLA04G0076100, ORGLA04G0076500,
ORGLA04G0076600, ORGLA04G0076700, ORGLA04G0076900, ORGLA04G0077300, ORGLA04G0077400, ORGLA04G0077500, ORGLA04G0077700, ORGLA04G0077800, ORGLA04G0077900, ORGLA04G0078000, ORGLA04G0078500, ORGLA04G0078800, ORGLA04G0078900, ORGLA04G0079000, ORGLA04G0079100, ORGLA04G0079200, ORGLA04G0079400, ORGLA04G0079600, ORGLA04G0079900, ORGLA04G0080000, ORGLA04G0080100, ORGLA04G0080200, ORGLA04G0080300, ORGLA04G0080400, ORGLA04G0080600,
ORGLA04G0080700, ORGLA04G0080800, ORGLA04G0080900, ORGLA04G0081000, ORGLA04G0081100, ORGLA04G0081200, ORGLA04G0081300, ORGLA04G0081500, ORGLA04G0082200, ORGLA04G0082300, ORGLA04G0082500, ORGLA04G0082800, ORGLA04G0083200, ORGLA04G0083400, ORGLA04G0084200, ORGLA04G0084400, ORGLA04G0084600, ORGLA04G0084700, ORGLA04G0084800, ORGLA04G0085200, ORGLA04G0085300, ORGLA04G0085400, ORGLA04G0085500, ORGLA04G0085600, ORGLA04G0086000,
ORGLA04G0086100, ORGLA04G0086300, ORGLA04G0086500, ORGLA04G0086900, ORGLA04G0087000, ORGLA04G0087100, ORGLA04G0087200, ORGLA04G0087300, ORGLA04G0087600, ORGLA04G0087900, ORGLA04G0088000, ORGLA04G0088400, ORGLA04G0088600, ORGLA04G0088800, ORGLA04G0088900, ORGLA04G0089100, ORGLA04G0089500, ORGLA04G0089600, ORGLA04G0089700, ORGLA04G0089900, ORGLA04G0090000, ORGLA04G0090100, ORGLA04G0090200, ORGLA04G0090400, ORGLA04G0090500,
ORGLA04G0090600, ORGLA04G0090800, ORGLA04G0091000, ORGLA04G0091100, ORGLA04G0091200, ORGLA04G0091300, ORGLA04G0091500, ORGLA04G0091600, ORGLA04G0091800, ORGLA04G0091900, ORGLA04G0092100, ORGLA04G0092200, ORGLA04G0092300, ORGLA04G0092600, ORGLA04G0092800, ORGLA04G0093100, ORGLA04G0093400, ORGLA04G0093600, ORGLA04G0094600, ORGLA04G0094700, ORGLA04G0095300, ORGLA04G0095700, ORGLA04G0095800, ORGLA04G0095900, ORGLA04G0096000,
ORGLA04G0096200, ORGLA04G0096300, ORGLA04G0096500, ORGLA04G0096600, ORGLA04G0096800, ORGLA04G0097400, ORGLA04G0097700, ORGLA04G0097800, ORGLA04G0098100, ORGLA04G0098200, ORGLA04G0098600, ORGLA04G0098700, ORGLA04G0098800, ORGLA04G0099000, ORGLA04G0099100, ORGLA04G0099300, ORGLA04G0099500, ORGLA04G0099700, ORGLA04G0099800, ORGLA04G0099900, ORGLA04G0100100, ORGLA04G0100300, ORGLA04G0100500, ORGLA04G0100600, ORGLA04G0100700,
ORGLA04G0100800, ORGLA04G0100900, ORGLA04G0101000, ORGLA04G0101100, ORGLA04G0101300, ORGLA04G0101400, ORGLA04G0102000, ORGLA04G0102100, ORGLA04G0102200, ORGLA04G0102300, ORGLA04G0102400, ORGLA04G0102500, ORGLA04G0102900, ORGLA04G0103000, ORGLA04G0103100, ORGLA04G0103600, ORGLA04G0104000, ORGLA04G0104100, ORGLA04G0104300, ORGLA04G0104400, ORGLA04G0104500, ORGLA04G0104600, ORGLA04G0104800, ORGLA04G0104900, ORGLA04G0105100,
ORGLA04G0105300, ORGLA04G0105400, ORGLA04G0105800, ORGLA04G0105900, ORGLA04G0106000, ORGLA04G0106200, ORGLA04G0106300, ORGLA04G0106400, ORGLA04G0106600, ORGLA04G0106700, ORGLA04G0106800, ORGLA04G0106900, ORGLA04G0107000, ORGLA04G0107200, ORGLA04G0107700, ORGLA04G0107800, ORGLA04G0107900, ORGLA04G0108000, ORGLA04G0108200, ORGLA04G0108400, ORGLA04G0108800, ORGLA04G0108900, ORGLA04G0109000, ORGLA04G0109400, ORGLA04G0109600,
ORGLA04G0109700, ORGLA04G0109800, ORGLA04G0110200, ORGLA04G0110300, ORGLA04G0110500, ORGLA04G0110600, ORGLA04G0110800, ORGLA04G0110900, ORGLA04G0111000, ORGLA04G0111300, ORGLA04G0111700, ORGLA04G0111800, ORGLA04G0112000, ORGLA04G0112100, ORGLA04G0112200, ORGLA04G0112300, ORGLA04G0112400, ORGLA04G0112600, ORGLA04G0112700, ORGLA04G0112800, ORGLA04G0113000, ORGLA04G0113100, ORGLA04G0113200, ORGLA04G0113900, ORGLA04G0114100,
ORGLA04G0114200, ORGLA04G0114300, ORGLA04G0114400, ORGLA04G0114500, ORGLA04G0114700, ORGLA04G0114800, ORGLA04G0115000, ORGLA04G0115100, ORGLA04G0115300, ORGLA04G0115600, ORGLA04G0115700, ORGLA04G0115800, ORGLA04G0115900, ORGLA04G0116000, ORGLA04G0116100, ORGLA04G0116300, ORGLA04G0116500, ORGLA04G0116700, ORGLA04G0116800, ORGLA04G0116900, ORGLA04G0117600, ORGLA04G0117800, ORGLA04G0117900, ORGLA04G0118000, ORGLA04G0118100,
ORGLA04G0118200, ORGLA04G0118400, ORGLA04G0118500, ORGLA04G0118600, ORGLA04G0118700, ORGLA04G0118800, ORGLA04G0118900, ORGLA04G0119000, ORGLA04G0119100, ORGLA04G0119200, ORGLA04G0119400, ORGLA04G0119500, ORGLA04G0119900, ORGLA04G0120300, ORGLA04G0120500, ORGLA04G0120800, ORGLA04G0121000, ORGLA04G0121100, ORGLA04G0121200, ORGLA04G0121300, ORGLA04G0121400, ORGLA04G0121500, ORGLA04G0121700, ORGLA04G0121800, ORGLA04G0121900,
ORGLA04G0122100, ORGLA04G0122200, ORGLA04G0122300, ORGLA04G0122400, ORGLA04G0122500, ORGLA04G0122600, ORGLA04G0122700, ORGLA04G0122800, ORGLA04G0122900, ORGLA04G0123400, ORGLA04G0123500, ORGLA04G0123600, ORGLA04G0123800, ORGLA04G0123900, ORGLA04G0124100, ORGLA04G0124200, ORGLA04G0124500, ORGLA04G0124600, ORGLA04G0124700, ORGLA04G0124800, ORGLA04G0124900, ORGLA04G0125400, ORGLA04G0126000, ORGLA04G0126100, ORGLA04G0126300,
ORGLA04G0126500, ORGLA04G0126700, ORGLA04G0126800, ORGLA04G0126900, ORGLA04G0127000, ORGLA04G0127100, ORGLA04G0127400, ORGLA04G0127800, ORGLA04G0127900, ORGLA04G0128000, ORGLA04G0128400, ORGLA04G0128500, ORGLA04G0128700, ORGLA04G0128800, ORGLA04G0128900, ORGLA04G0129700, ORGLA04G0129800, ORGLA04G0129900, ORGLA04G0130000, ORGLA04G0130200, ORGLA04G0130300, ORGLA04G0130600, ORGLA04G0130900, ORGLA04G0131000, ORGLA04G0131200,
ORGLA04G0131400, ORGLA04G0131600, ORGLA04G0131700, ORGLA04G0131800, ORGLA04G0131900, ORGLA04G0132000, ORGLA04G0132100, ORGLA04G0132200, ORGLA04G0132400, ORGLA04G0132500, ORGLA04G0132800, ORGLA04G0133000, ORGLA04G0133100, ORGLA04G0133200, ORGLA04G0133300, ORGLA04G0133400, ORGLA04G0133500, ORGLA04G0134100, ORGLA04G0134400, ORGLA04G0134500, ORGLA04G0134700, ORGLA04G0134800, ORGLA04G0135200, ORGLA04G0135300, ORGLA04G0135400,
ORGLA04G0135800, ORGLA04G0136000, ORGLA04G0136100, ORGLA04G0136200, ORGLA04G0136300, ORGLA04G0136400, ORGLA04G0136700, ORGLA04G0136900, ORGLA04G0137000, ORGLA04G0137100, ORGLA04G0137200, ORGLA04G0137300, ORGLA04G0137400, ORGLA04G0137600, ORGLA04G0137700, ORGLA04G0137900, ORGLA04G0138000, ORGLA04G0138100, ORGLA04G0138200, ORGLA04G0138300, ORGLA04G0138400, ORGLA04G0138700, ORGLA04G0138800, ORGLA04G0138900, ORGLA04G0139000,
ORGLA04G0139300, ORGLA04G0139500, ORGLA04G0139700, ORGLA04G0139800, ORGLA04G0139900, ORGLA04G0140200, ORGLA04G0140300, ORGLA04G0140400, ORGLA04G0140700, ORGLA04G0140800, ORGLA04G0140900, ORGLA04G0141000, ORGLA04G0141900, ORGLA04G0142000, ORGLA04G0142400, ORGLA04G0143100, ORGLA04G0143700, ORGLA04G0143900, ORGLA04G0144300, ORGLA04G0144700, ORGLA04G0144800, ORGLA04G0144900, ORGLA04G0145000, ORGLA04G0145300, ORGLA04G0145500,
ORGLA04G0145600, ORGLA04G0145700, ORGLA04G0145800, ORGLA04G0145900, ORGLA04G0146500, ORGLA04G0146600, ORGLA04G0146700, ORGLA04G0147200, ORGLA04G0147300, ORGLA04G0147400, ORGLA04G0147600, ORGLA04G0147700, ORGLA04G0147900, ORGLA04G0148200, ORGLA04G0148300, ORGLA04G0148600, ORGLA04G0148700, ORGLA04G0148900, ORGLA04G0149000, ORGLA04G0149100, ORGLA04G0149200, ORGLA04G0149300, ORGLA04G0149400, ORGLA04G0149500, ORGLA04G0150000,
ORGLA04G0150100, ORGLA04G0150200, ORGLA04G0150400, ORGLA04G0150500, ORGLA04G0150700, ORGLA04G0151200, ORGLA04G0151400, ORGLA04G0151600, ORGLA04G0151900, ORGLA04G0152200, ORGLA04G0152300, ORGLA04G0152500, ORGLA04G0152700, ORGLA04G0152900, ORGLA04G0153000, ORGLA04G0153200, ORGLA04G0153300, ORGLA04G0153400, ORGLA04G0153500, ORGLA04G0153600, ORGLA04G0153700, ORGLA04G0153800, ORGLA04G0153900, ORGLA04G0154100, ORGLA04G0154200,
ORGLA04G0154300, ORGLA04G0154400, ORGLA04G0154500, ORGLA04G0154600, ORGLA04G0154700, ORGLA04G0154800, ORGLA04G0155100, ORGLA04G0155300, ORGLA04G0155400, ORGLA04G0155500, ORGLA04G0155700, ORGLA04G0156000, ORGLA04G0156500, ORGLA04G0156700, ORGLA04G0156800, ORGLA04G0156900, ORGLA04G0157000, ORGLA04G0157300, ORGLA04G0157400, ORGLA04G0157600, ORGLA04G0157700, ORGLA04G0157900, ORGLA04G0158000, ORGLA04G0158200, ORGLA04G0158800,
ORGLA04G0158900, ORGLA04G0159000, ORGLA04G0159200, ORGLA04G0159300, ORGLA04G0159400, ORGLA04G0159500, ORGLA04G0159600, ORGLA04G0159700, ORGLA04G0160200, ORGLA04G0160400, ORGLA04G0160500, ORGLA04G0160700, ORGLA04G0160800, ORGLA04G0160900, ORGLA04G0161100, ORGLA04G0161500, ORGLA04G0161600, ORGLA04G0162500, ORGLA04G0162900, ORGLA04G0163200, ORGLA04G0163300, ORGLA04G0163600, ORGLA04G0163700, ORGLA04G0164500, ORGLA04G0164600,
ORGLA04G0164700, ORGLA04G0164800, ORGLA04G0165000, ORGLA04G0165300, ORGLA04G0165400, ORGLA04G0165500, ORGLA04G0165600, ORGLA04G0165700, ORGLA04G0165800, ORGLA04G0165900, ORGLA04G0166000, ORGLA04G0166200, ORGLA04G0166300, ORGLA04G0166400, ORGLA04G0166700, ORGLA04G0166800, ORGLA04G0166900, ORGLA04G0167100, ORGLA04G0167200, ORGLA04G0167300, ORGLA04G0167500, ORGLA04G0167600, ORGLA04G0167700, ORGLA04G0168100, ORGLA04G0168600,
ORGLA04G0168800, ORGLA04G0168900, ORGLA04G0169300, ORGLA04G0169900, ORGLA04G0170500, ORGLA04G0170800, ORGLA04G0171000, ORGLA04G0171100, ORGLA04G0171400, ORGLA04G0171500, ORGLA04G0171700, ORGLA04G0171800, ORGLA04G0171900, ORGLA04G0172100, ORGLA04G0172200, ORGLA04G0172400, ORGLA04G0172500, ORGLA04G0172600, ORGLA04G0172800, ORGLA04G0173000, ORGLA04G0173300, ORGLA04G0173400, ORGLA04G0173800, ORGLA04G0173900, ORGLA04G0174100

Regulon: ORGLA04G0165700 targets
